Organism: Helianthus annuus
Source: MapMan bin assignment (PLAZA 5.0)

Genes assigned to this bin (2):
- HanXRQChr17g0554971
- HanXRQChr10g0291591

MapMan bin: Cell cycle organisation > DNA replication > initiation > GINS DNA replication fork maintenance complex > component SLD5
Identifier: 13.2.2.5.4
Parent bin: Cell cycle organisation > DNA replication > initiation > GINS DNA replication fork maintenance complex
